Pentose phosphate pathway in Flavobacterium xinjiangense

Class: Carbohydrate degradation. Proteins placed by automatic annotation (unreviewed entries).

Sub-pathway: D-glyceraldehyde 3-phosphate and beta-D-fructose 6-phosphate from D-ribose 5-phosphate and D-xylulose 5-phosphate (non-oxidative stage)
Step 2 of 3: transaldolase (EC 2.2.1.2). Genes: tal (SAMN05216269_10326, A0A1M7GPF6)
  D-sedoheptulose 7-phosphate + D-glyceraldehyde 3-phosphate = D-erythrose 4-phosphate + beta-D-fructose 6-phosphate [RHEA:17053]
